Chromatin organisation > histone chaperone activities
Olea europaea, MapMan bin assignment (PLAZA 5.0)

Identifier: 12.2
Parent bin: Chromatin organisation
Child terms with annotated genes: Chromatin organisation > histone chaperone activities > CAF1 histone chaperone complex (14); Chromatin organisation > histone chaperone activities > FACT histone chaperone complex (4); Chromatin organisation > histone chaperone activities > HIRA histone chaperone complex (5); Chromatin organisation > histone chaperone activities > histone chaperone (ASF1) (3); Chromatin organisation > histone chaperone activities > histone chaperone (NASP) (3); Chromatin organisation > histone chaperone activities > histone chaperone (NAP) (2); Chromatin organisation > histone chaperone activities > histone chaperone (NRP) (6)

Chromatin organisation > histone chaperone activities > CAF1 histone chaperone complex (14):
- Oeu000196.1
- Oeu001220.3
- Oeu011894.1
- Oeu011895.1
- Oeu016768.1
- Oeu018417.1
- Oeu024886.1
- Oeu026680.2
- Oeu026748.1
- Oeu032644.1
- Oeu034710.1
- Oeu037467.1
- Oeu039106.1
- Oeu064616.1

Chromatin organisation > histone chaperone activities > FACT histone chaperone complex (4):
- Oeu000083.1
- Oeu037176.3
- Oeu060659.1
- Oeu061926.1

Chromatin organisation > histone chaperone activities > HIRA histone chaperone complex (5):
- Oeu033990.1
- Oeu058251.1
- Oeu040401.1
- Oeu038827.1
- Oeu038978.1

Chromatin organisation > histone chaperone activities > histone chaperone (ASF1) (3):
Oeu004322.1 Oeu047434.1 Oeu061825.1

Chromatin organisation > histone chaperone activities > histone chaperone (NASP) (3):
- Oeu020614.1
- Oeu023283.1
- Oeu032116.1

Chromatin organisation > histone chaperone activities > histone chaperone (NAP) (2):
- Oeu006024.1
- Oeu027292.2

Chromatin organisation > histone chaperone activities > histone chaperone (NRP) (6):
Oeu016165.2 Oeu010874.1 Oeu047017.2 Oeu000928.2 Oeu022204.1 Oeu060939.1
